A KEGG organism pathway
Organism: Aeromicrobium wangtongii (Prokaryotes > Bacteria > Actinomycetota > Aeromicrobium)
Derived from the reference map by orthology, which does not show that the pathway is active here.

[Reaction sequence 1]
(1) L-Glutamyl-tRNA(Glu) => (S)-4-Amino-5-oxopentanoate. L-Glutamyl-tRNA(Glu) + NADPH + H+ <=> (S)-4-Amino-5-oxopentanoate + tRNA(Glu) + NADP+ (R04109, EC 1.2.1.70). Catalysed by glutamyl-tRNA reductase: NQV15_15945.
(2) (S)-4-Amino-5-oxopentanoate => 5-Aminolevulinate. 5-Aminolevulinate <=> (S)-4-Amino-5-oxopentanoate (R02272, EC 5.4.3.8). Catalysed by glutamate-1-semialdehyde 2,1-aminomutase: NQV15_08130, NQV15_14150, hemL (NQV15_15920).
(3) 5-Aminolevulinate => Porphobilinogen. 2 5-Aminolevulinate <=> Porphobilinogen + 2 H2O (R00036, EC 4.2.1.24). Catalysed by porphobilinogen synthase: hemB (NQV15_15930).
(4) Porphobilinogen => Hydroxymethylbilane. 4 Porphobilinogen + H2O <=> Hydroxymethylbilane + 4 Ammonia (R00084, EC 2.5.1.61). Catalysed by hydroxymethylbilane synthase: hemC (NQV15_15940).
(5) Hydroxymethylbilane => Uroporphyrinogen III. Hydroxymethylbilane <=> Uroporphyrinogen III + H2O (R03165, EC 4.2.1.75). Catalysed by uroporphyrinogen III methyltransferase / synthase: NQV15_15935.
(6) Uroporphyrinogen III => Coproporphyrinogen III. Uroporphyrinogen III <=> Coproporphyrinogen III + 4 CO2 (R03197, EC 4.1.1.37). Catalysed by uroporphyrinogen decarboxylase: hemE (NQV15_10500).
(7) Coproporphyrinogen III => Coproporphyrin III. Coproporphyrinogen III + 3 Oxygen <=> Coproporphyrin III + 3 Hydrogen peroxide (R04178, EC 1.3.3.15). Catalysed by protoporphyrinogen/coproporphyrinogen III oxidase: hemG (NQV15_10495).
(8) Coproporphyrin III => Fe-coproporphyrin III. Fe-coproporphyrin III + 2 H+ <=> Coproporphyrin III + Fe2+ (R11329, EC 4.99.1.9). Catalysed by protoporphyrin/coproporphyrin ferrochelatase: NQV15_07485.
(9) Fe-coproporphyrin III => Heme. Fe-coproporphyrin III + 2 Hydrogen peroxide <=> Heme + 2 CO2 + 4 H2O (R11522, EC 1.3.98.5). Catalysed by hydrogen peroxide-dependent heme synthase: NQV15_10490.

[Reaction sequence 2]
(1) L-Glutamyl-tRNA(Glu) => (S)-4-Amino-5-oxopentanoate. Reaction R04109 (NQV15_15945), as in step 1 of reaction sequence 1.
(2) (S)-4-Amino-5-oxopentanoate => 5-Aminolevulinate. Reaction R02272 (NQV15_08130, NQV15_14150, hemL), as in step 2 of reaction sequence 1.
(3) 5-Aminolevulinate => Porphobilinogen. Reaction R00036 (hemB), as in step 3 of reaction sequence 1.
(4) Porphobilinogen => Hydroxymethylbilane. Reaction R00084 (hemC), as in step 4 of reaction sequence 1.
(5) Hydroxymethylbilane => Uroporphyrinogen III. Reaction R03165 (NQV15_15935), as in step 5 of reaction sequence 1.
(6) Uroporphyrinogen III => Precorrin 2. 2 S-Adenosyl-L-methionine + Uroporphyrinogen III <=> 2 S-Adenosyl-L-homocysteine + Precorrin 2 (R03194, EC 2.1.1.107). Catalysed by uroporphyrin-III C-methyltransferase / precorrin-2 dehydrogenase / sirohydrochlorin ferrochelatase: cobA (NQV15_09695); uroporphyrinogen III methyltransferase / synthase: NQV15_15935.
(7) Precorrin 2 => Sirohydrochlorin. Precorrin 2 + NAD+ <=> Sirohydrochlorin + NADH + H+ (R03947, EC 1.3.1.76). Catalysed by uroporphyrin-III C-methyltransferase / precorrin-2 dehydrogenase / sirohydrochlorin ferrochelatase: cobA.
(8) Sirohydrochlorin => Siroheme. Siroheme + 2 H+ <=> Fe2+ + Sirohydrochlorin (R02864, EC 4.99.1.4). Catalysed by uroporphyrin-III C-methyltransferase / precorrin-2 dehydrogenase / sirohydrochlorin ferrochelatase: cobA.

[Reaction sequence 3 (genes listed for only part of it)]
(1) L-Glutamate => L-Glutamyl-tRNA(Glu). tRNA(Glu) + L-Glutamate + ATP <=> L-Glutamyl-tRNA(Glu) + Diphosphate + AMP (R05578, EC 6.1.1.17). Catalysed by glutamyl-tRNA synthetase: gluQRS (NQV15_01840), gltX (NQV15_05945).
(2) L-Glutamyl-tRNA(Glu) => (S)-4-Amino-5-oxopentanoate. Reaction R04109 (NQV15_15945), as in step 1 of reaction sequence 1.
(3) (S)-4-Amino-5-oxopentanoate => 5-Aminolevulinate. Reaction R02272 (NQV15_08130, NQV15_14150, hemL), as in step 2 of reaction sequence 1.
(4) 5-Aminolevulinate => Porphobilinogen. Reaction R00036 (hemB), as in step 3 of reaction sequence 1.
(5) Porphobilinogen => Hydroxymethylbilane. Reaction R00084 (hemC), as in step 4 of reaction sequence 1.
(6) Hydroxymethylbilane => Uroporphyrinogen III. Reaction R03165 (NQV15_15935), as in step 5 of reaction sequence 1.
(7) Uroporphyrinogen III => Coproporphyrinogen III. Reaction R03197 (hemE), as in step 6 of reaction sequence 1.
(8) Coproporphyrinogen III => Protoporphyrinogen IX. Reaction R03220 or R06895. No gene is listed for this step.
(9) Protoporphyrinogen IX => Protoporphyrin. Protoporphyrinogen IX + 3 Oxygen <=> Protoporphyrin + 3 Hydrogen peroxide (R03222, EC 1.3.3.4). Catalysed by protoporphyrinogen/coproporphyrinogen III oxidase: hemG.
(10) Protoporphyrin => Heme. Protoporphyrin + Fe2+ <=> Heme + 2 H+ (R00310, EC 4.98.1.1). Catalysed by protoporphyrin/coproporphyrin ferrochelatase: NQV15_07485.

[Reaction sequence 4 (genes listed for only part of it)]
(1) Cob(II)yrinate a,c diamide => Adenosyl cobyrinate a,c diamide. 2 ATP + 2 Cob(II)yrinate a,c diamide + [Reduced NADPH---hemoprotein reductase] <=> 2 Triphosphate + 2 Adenosyl cobyrinate a,c diamide + [Oxidized NADPH---hemoprotein reductase] (R12184, EC 2.5.1.17). Catalysed by cob(I)alamin adenosyltransferase: NQV15_13085.
(2) Adenosyl cobyrinate a,c diamide => Adenosyl cobyrinate hexaamide. Reaction R05225. No gene is listed for this step.
(3) Adenosyl cobyrinate hexaamide => Adenosyl cobinamide. Reaction R07302. No gene is listed for this step.
(4) Adenosyl cobinamide => Adenosyl cobinamide phosphate. Adenosyl cobinamide + ATP <=> Adenosyl cobinamide phosphate + ADP (R05221, EC 2.7.1.156). Catalysed by adenosylcobinamide kinase / adenosylcobinamide-phosphate guanylyltransferase: NQV15_09085. Alternatively: Adenosyl cobinamide + GTP <=> Adenosyl cobinamide phosphate + GDP (R06558, EC 2.7.1.156). Catalysed by adenosylcobinamide kinase / adenosylcobinamide-phosphate guanylyltransferase: NQV15_09085.
(5) Adenosyl cobinamide phosphate => Adenosine-GDP-cobinamide. Adenosyl cobinamide phosphate + GTP <=> Adenosine-GDP-cobinamide + Diphosphate (R05222, EC 2.7.7.62). Catalysed by adenosylcobinamide kinase / adenosylcobinamide-phosphate guanylyltransferase: NQV15_09085.
(6) New starting compound: Dimethylbenzimidazole => N1-(5-Phospho-alpha-D-ribosyl)-5,6-dimethylbenzimidazole. Nicotinate D-ribonucleotide + Dimethylbenzimidazole <=> Nicotinate + N1-(5-Phospho-alpha-D-ribosyl)-5,6-dimethylbenzimidazole + H+ (R04148, EC 2.4.2.21). Catalysed by nicotinate-nucleotide--dimethylbenzimidazole phosphoribosyltransferase: cobT (NQV15_16255).
(7) N1-(5-Phospho-alpha-D-ribosyl)-5,6-dimethylbenzimidazole => alpha-Ribazole. N1-(5-Phospho-alpha-D-ribosyl)-5,6-dimethylbenzimidazole + H2O <=> alpha-Ribazole + Orthophosphate (R04594, EC 3.1.3.73). Catalysed by ribonuclease H / adenosylcobalamin/alpha-ribazole phosphatase: NQV15_06260.
(8) Adenosine-GDP-cobinamide + alpha-Ribazole => Cobamide coenzyme. Cobamide coenzyme + GMP <=> Adenosine-GDP-cobinamide + alpha-Ribazole (R05223, EC 2.7.8.26). Catalysed by adenosylcobinamide-GDP ribazoletransferase: cobS (NQV15_11685).

[Further reactions]
- Cob(I)yrinate a,c diamide => Adenosyl cobyrinate a,c diamide. Cob(I)yrinate a,c diamide + ATP <=> Adenosyl cobyrinate a,c diamide + Triphosphate (R05220, EC 2.5.1.17). Catalysed by cob(I)alamin adenosyltransferase: NQV15_13085.
- Uroporphyrinogen I => Coproporphyrinogen I. Uroporphyrinogen I <=> Coproporphyrinogen I + 4 CO2 (R04972, EC 4.1.1.37). Catalysed by uroporphyrinogen decarboxylase: hemE.
- Protoporphyrin => Magnesium protoporphyrin. ATP + Protoporphyrin + Magnesium cation + H2O <=> ADP + Orthophosphate + Magnesium protoporphyrin + 2 H+ (R03877, EC 6.6.1.1). Catalysed by magnesium chelatase subunit I: NQV15_09240.
- Divinyl chlorophyllide a => Chlorophyllide. Divinyl chlorophyllide a + NADPH + H+ <=> Chlorophyllide + NADP+ (R06272, EC 1.3.1.75). Catalysed by divinyl chlorophyllide a 8-vinyl-reductase: NQV15_12445.
- Divinylprotochlorophyllide => Protochlorophyllide. Divinylprotochlorophyllide + NADPH + H+ <=> Protochlorophyllide + NADP+ (R06896, EC 1.3.1.75). Catalysed by divinyl chlorophyllide a 8-vinyl-reductase: NQV15_12445.
- Fe2+ => Fe3+. Oxygen + 4 Fe2+ + 4 H+ <=> 4 Fe3+ + 2 H2O (R00078, EC 1.16.3.1). Catalysed by bacterioferritin B: NQV15_13065.
- Heme => Heme O. Heme + H2O + trans,trans-Farnesyl diphosphate <=> Heme O + Diphosphate (R07411, EC 2.5.1.141). Catalysed by heme o synthase: NQV15_08460.
- Heme O => Heme A. Heme O + H2O + 2 Acceptor <=> Heme A + 2 Reduced acceptor (R07412, EC 1.17.99.9). Catalysed by heme a synthase: NQV15_08480.
- Heme => Biliverdin + Fe2+. Heme + 6 Reduced ferredoxin + 3 Oxygen + 6 H+ <=> Biliverdin + Fe2+ + CO + 6 Oxidized ferredoxin + 3 H2O (R11579, EC 1.14.15.20). Catalysed by heme oxygenase (biliverdin-producing, ferredoxin): NQV15_14260.
- Cob(I)alamin => Cobamide coenzyme. ATP + Cob(I)alamin <=> Triphosphate + Cobamide coenzyme (R01492, EC 2.5.1.17). Catalysed by cob(I)alamin adenosyltransferase: NQV15_13085.
- Cobinamide => Adenosyl cobinamide. ATP + Cobinamide <=> Triphosphate + Adenosyl cobinamide (R07268, EC 2.5.1.17). Catalysed by cob(I)alamin adenosyltransferase: NQV15_13085.

The pathway described above: Porphyrin metabolism - Aeromicrobium wangtongii
KEGG pathway awn00860
Class: Metabolism > Metabolism of cofactors and vitamins

[Modules complete in this genome]
- Siroheme biosynthesis, glutamyl-tRNA => siroheme (M00846)
- Heme biosynthesis, bacteria, glutamyl-tRNA => coproporphyrin III => heme (M00926)
